MapMan bin: Protein biosynthesis > ribosome biogenesis > small ribosomal subunit (SSU)
Species: Zea mays
Database: MapMan bin assignment (PLAZA 5.0)
Identifier: 17.1.3
Parent bin: Protein biosynthesis > ribosome biogenesis
Child terms with annotated genes: Protein biosynthesis > ribosome biogenesis > small ribosomal subunit (SSU) > SSU proteome (130); Protein biosynthesis > ribosome biogenesis > small ribosomal subunit (SSU) > SSU processome (45)

Protein biosynthesis > ribosome biogenesis > small ribosomal subunit (SSU) > SSU proteome (130):
LOC100192550, LOC100283242, LOC100286375, Zm00001eb328230, LOC100274227, LOC100280715, LOC100217251, LOC100286294, Zm00001eb100730, LOC100283974, rps6-1, LOC103638773, LOC100193720, LOC103635636, LOC542552, LOC101027200, LOC118473410, Zm00001eb396650, LOC100192774, LOC103629822, LOC100281932, Zm00001eb160850, LOC542341, LOC542458, LOC103629631,
LOC103629630, LOC109940210, LOC100280584, Zm00001eb002640, LOC100216946, Zm00001eb327500, Zm00001eb180400, LOC100280559, LOC100281004, LOC100192952, LOC100283674, LOC100284808, LOC542449, Zm00001eb394850, LOC100286083, LOC100280585, LOC100193240, LOC100273341, Zm00001eb197100, RPS15_2, LOC100283431, LOC103625888, LOC103640437, LOC103625731, LOC100283332,
LOC100194265, LOC103630443, LOC100193830, LOC100274348, LOC103632212, Zm00001eb089160, LOC100285614, LOC100216794, LOC100194112, Zm00001eb202380, Zm00001eb438380, LOC103625771, LOC542726, LOC100282918, LOC100282862, LOC103639054, LOC100282772, LOC103639447, LOC100280577, LOC100282542, LOC103625791, LOC103630203, LOC542641, LOC103650839, LOC100193269,
LOC100282479, LOC101027121, LOC103646105, LOC118474985, Zm00001eb174410, LOC100282880, Zm00001eb006110, LOC103654822, LOC100193263, LOC100383062, Zm00001eb418770, LOC100280801, Zm00001eb301550, LOC542617, LOC118476945, LOC103644306, LOC100276789, LOC100194345, LOC101027156, LOC100284613, LOC100284180, LOC100193556, LOC103636325, Zm00001eb400820, LOC100193804,
LOC103654826, LOC542640, LOC103627157, LOC103652581, LOC103644248, Zm00001eb438420, LOC110485086, LOC100277387, LOC100280177, LOC103649528, LOC100284333, LOC100192600, LOC100285246, LOC100282953, Zm00001eb135820, LOC103634405, LOC103633583, LOC100192949, LOC100273505, LOC100273082, Zm00001eb125740, Zm00001eb090410, LOC100216896, LOC100282717, LOC100272255,
LOC103628877, LOC100194044, LOC100282387, LOC100193262, LOC103654828

Protein biosynthesis > ribosome biogenesis > small ribosomal subunit (SSU) > SSU processome (45):
LOC100191510 LOC100191648 LOC100193155 LOC100193550 LOC100193557 LOC100193563 LOC100193917 LOC100194088 LOC100216667 LOC100217272 LOC100273551 LOC100273845 LOC100274326 LOC100274503 LOC100275484 LOC100276857 LOC100280230 LOC100280396 LOC100280516 LOC100281607 LOC100283285 LOC100283335 LOC100283970 LOC100284315 LOC100384437
LOC100501489 LOC103625908 LOC103632096 LOC103632249 LOC103633469 LOC103634670 LOC103635543 LOC103638378 LOC103642006 LOC103643670 LOC103643972 LOC103648282 LOC109942216 Zm00001eb112060 Zm00001eb152690 Zm00001eb177550 Zm00001eb180730 Zm00001eb262530 Zm00001eb280470 Zm00001eb302870
